Glycerophospholipid metabolism in Lentzea xinjiangensis

Class: Membrane lipid metabolism. Proteins placed by automatic annotation (unreviewed entries).

Member: glycerol-3-phosphate dehydrogenase [NAD(P)(+)] (EC 1.1.1.94); glycerol-3-phosphate dehydrogenase (NAD(+)) (EC 1.1.1.8). Genes: gpsA (SAMN05216188_112164, A0A1H9Q1B9)
  sn-glycerol 3-phosphate + NAD(+) = dihydroxyacetone phosphate + NADH + H(+) [RHEA:11092]
  sn-glycerol 3-phosphate + NADP(+) = dihydroxyacetone phosphate + NADPH + H(+) [RHEA:11096]
